Viral life cycle - HIV-1 - Ralstonia wenshanensis
KEGG pathway rwe03250
Organism: Ralstonia wenshanensis (Prokaryotes > Bacteria > Betaproteobacteria > Ralstonia)
Derived from the reference map by orthology, which does not show that the pathway is active here.
Only part of this genome's gene assignments is listed here.
Class: Genetic Information Processing > Information processing in viruses

Genes:
* KOL96_13080: peptidyl-prolyl cis-trans isomerase [K03767; EC 5.2.1.8]
